Organism: Flintibacter faecis. Proteins placed by automatic annotation (unreviewed entries).

Sub-pathway: S-adenosyl-L-methionine from L-methionine
Step 1 of 1: methionine adenosyltransferase (EC 2.5.1.6). Genes: metK (H8S55_11995, A0A8J6J5K9)
  L-methionine + ATP + H2O = S-adenosyl-L-methionine + phosphate + diphosphate [RHEA:21080]

Not placed at a step:
Other members. Genes: H8S55_00030 (A0A8J6J1L0)

Pathway: S-adenosyl-L-methionine biosynthesis (amino-acid biosynthesis) in Flintibacter faecis.
